Methylglyoxal degradation in Sphingobium algorifonticola

Class: Secondary metabolite metabolism. Proteins placed by automatic annotation (unreviewed entries).

Sub-pathway: (R)-lactate from methylglyoxal
Step 2 of 2: hydroxyacylglutathione hydrolase (EC 3.1.2.6). Genes: gloB (ENE74_05385, A0A437J8K6)
  an S-(2-hydroxyacyl)glutathione + H2O = a 2-hydroxy carboxylate + glutathione + H(+) [RHEA:21864]
